Fatty acid degradation - Anaeromyxobacter oryzae
KEGG pathway aory00071
Organism: Anaeromyxobacter oryzae (Prokaryotes > Bacteria > Myxococcota > Anaeromyxobacter)
Projected from a reference pathway through KEGG orthologs, so not all of it need apply to this organism.
Class: Metabolism > Lipid metabolism

[beta-Oxidation (module M00087, complete in this genome)]
(1) Palmitoyl-CoA => trans-Hexadec-2-enoyl-CoA. Palmitoyl-CoA + FAD <=> trans-Hexadec-2-enoyl-CoA + FADH2 (R01279, EC 1.3.8.7). Catalysed by acyl-CoA dehydrogenase: AMOR_09790.
(2) trans-Hexadec-2-enoyl-CoA <=> (S)-3-Hydroxyhexadecanoyl-CoA. (S)-3-Hydroxyhexadecanoyl-CoA <=> trans-Hexadec-2-enoyl-CoA + H2O (R04738, EC 4.2.1.17). Catalysed by 3-hydroxyacyl-CoA dehydrogenase / enoyl-CoA hydratase / 3-hydroxybutyryl-CoA epimerase: fadJ (AMOR_20470).
(3) (S)-3-Hydroxyhexadecanoyl-CoA <=> 3-Oxopalmitoyl-CoA. (S)-3-Hydroxyhexadecanoyl-CoA + NAD+ <=> 3-Oxopalmitoyl-CoA + NADH + H+ (R04737, EC 1.1.1.35). Catalysed by 3-hydroxyacyl-CoA dehydrogenase / enoyl-CoA hydratase / 3-hydroxybutyryl-CoA epimerase: fadJ; 3-hydroxyacyl-CoA dehydrogenase: AMOR_05020.
(4) 3-Oxopalmitoyl-CoA <=> Tetradecanoyl-CoA + Acetyl-CoA. Tetradecanoyl-CoA + Acetyl-CoA <=> CoA + 3-Oxopalmitoyl-CoA (R03991, EC 2.3.1.16). Catalysed by acetyl-CoA acyltransferase: AMOR_05010, fadI (AMOR_20480).
(5) Tetradecanoyl-CoA => trans-Tetradec-2-enoyl-CoA. Tetradecanoyl-CoA + FAD <=> trans-Tetradec-2-enoyl-CoA + FADH2 (R03990, EC 1.3.8.7). Catalysed by acyl-CoA dehydrogenase: AMOR_09790.
(6) trans-Tetradec-2-enoyl-CoA <=> (S)-3-Hydroxytetradecanoyl-CoA. (S)-3-Hydroxytetradecanoyl-CoA <=> trans-Tetradec-2-enoyl-CoA + H2O (R04740, EC 4.2.1.17). Catalysed by 3-hydroxyacyl-CoA dehydrogenase / enoyl-CoA hydratase / 3-hydroxybutyryl-CoA epimerase: fadJ.
(7) (S)-3-Hydroxytetradecanoyl-CoA <=> 3-Oxotetradecanoyl-CoA. (S)-3-Hydroxytetradecanoyl-CoA + NAD+ <=> 3-Oxotetradecanoyl-CoA + NADH (R04739, EC 1.1.1.35). Catalysed by 3-hydroxyacyl-CoA dehydrogenase / enoyl-CoA hydratase / 3-hydroxybutyryl-CoA epimerase: fadJ; 3-hydroxyacyl-CoA dehydrogenase: AMOR_05020.
(8) 3-Oxotetradecanoyl-CoA <=> Lauroyl-CoA + Acetyl-CoA. Lauroyl-CoA + Acetyl-CoA <=> CoA + 3-Oxotetradecanoyl-CoA (R03858, EC 2.3.1.16). Catalysed by acetyl-CoA acyltransferase: AMOR_05010, fadI.
(9) Lauroyl-CoA => 2-trans-Dodecenoyl-CoA. Lauroyl-CoA + FAD <=> 2-trans-Dodecenoyl-CoA + FADH2 (R03857, EC 1.3.8.7). Catalysed by acyl-CoA dehydrogenase: AMOR_09790.
(10) 2-trans-Dodecenoyl-CoA <=> (S)-3-Hydroxydodecanoyl-CoA. (S)-3-Hydroxydodecanoyl-CoA <=> 2-trans-Dodecenoyl-CoA + H2O (R04170, EC 4.2.1.17). Catalysed by 3-hydroxyacyl-CoA dehydrogenase / enoyl-CoA hydratase / 3-hydroxybutyryl-CoA epimerase: fadJ.
(11) (S)-3-Hydroxydodecanoyl-CoA <=> 3-Oxododecanoyl-CoA. (S)-3-Hydroxydodecanoyl-CoA + NAD+ <=> 3-Oxododecanoyl-CoA + NADH + H+ (R04741, EC 1.1.1.35). Catalysed by 3-hydroxyacyl-CoA dehydrogenase / enoyl-CoA hydratase / 3-hydroxybutyryl-CoA epimerase: fadJ; 3-hydroxyacyl-CoA dehydrogenase: AMOR_05020.
(12) 3-Oxododecanoyl-CoA <=> Decanoyl-CoA + Acetyl-CoA. Decanoyl-CoA + Acetyl-CoA <=> CoA + 3-Oxododecanoyl-CoA (R04742, EC 2.3.1.16). Catalysed by acetyl-CoA acyltransferase: AMOR_05010, fadI.
(13) Decanoyl-CoA => trans-Dec-2-enoyl-CoA. Decanoyl-CoA + FAD <=> trans-Dec-2-enoyl-CoA + FADH2 (R04754, EC 1.3.8.7). Catalysed by acyl-CoA dehydrogenase: AMOR_09790.
(14) trans-Dec-2-enoyl-CoA <=> (S)-Hydroxydecanoyl-CoA. (S)-Hydroxydecanoyl-CoA <=> trans-Dec-2-enoyl-CoA + H2O (R04744, EC 4.2.1.17). Catalysed by 3-hydroxyacyl-CoA dehydrogenase / enoyl-CoA hydratase / 3-hydroxybutyryl-CoA epimerase: fadJ.
(15) (S)-Hydroxydecanoyl-CoA <=> 3-Oxodecanoyl-CoA. (S)-Hydroxydecanoyl-CoA + NAD+ <=> 3-Oxodecanoyl-CoA + NADH + H+ (R04743, EC 1.1.1.35). Catalysed by 3-hydroxyacyl-CoA dehydrogenase: AMOR_05020.
(16) 3-Oxodecanoyl-CoA <=> Octanoyl-CoA + Acetyl-CoA. Octanoyl-CoA + Acetyl-CoA <=> CoA + 3-Oxodecanoyl-CoA (R03778, EC 2.3.1.16). Catalysed by acetyl-CoA acyltransferase: AMOR_05010, fadI.
(17) Octanoyl-CoA => trans-Oct-2-enoyl-CoA. Octanoyl-CoA + FAD <=> trans-Oct-2-enoyl-CoA + FADH2 (R03777, EC 1.3.8.7). Catalysed by acyl-CoA dehydrogenase: AMOR_09790.
(18) trans-Oct-2-enoyl-CoA <=> (S)-3-Hydroxyoctanoyl-CoA. (S)-3-Hydroxyoctanoyl-CoA <=> trans-Oct-2-enoyl-CoA + H2O (R04746, EC 4.2.1.17). Catalysed by 3-hydroxyacyl-CoA dehydrogenase / enoyl-CoA hydratase / 3-hydroxybutyryl-CoA epimerase: fadJ.
(19) (S)-3-Hydroxyoctanoyl-CoA <=> 3-Oxooctanoyl-CoA. (S)-3-Hydroxyoctanoyl-CoA + NAD+ <=> 3-Oxooctanoyl-CoA + NADH + H+ (R04745, EC 1.1.1.35). Catalysed by 3-hydroxyacyl-CoA dehydrogenase / enoyl-CoA hydratase / 3-hydroxybutyryl-CoA epimerase: fadJ; 3-hydroxyacyl-CoA dehydrogenase: AMOR_05020.
(20) 3-Oxooctanoyl-CoA <=> Hexanoyl-CoA + Acetyl-CoA. Hexanoyl-CoA + Acetyl-CoA <=> CoA + 3-Oxooctanoyl-CoA (R04747, EC 2.3.1.16). Catalysed by acetyl-CoA acyltransferase: AMOR_05010, fadI.
(21) Hexanoyl-CoA => trans-Hex-2-enoyl-CoA. Hexanoyl-CoA + FAD <=> trans-Hex-2-enoyl-CoA + FADH2 (R04751, EC 1.3.8.1, 1.3.8.7). Catalysed by butyryl-CoA dehydrogenase: mmgC (AMOR_55300), AMOR_55310; acyl-CoA dehydrogenase: AMOR_09790.
(22) trans-Hex-2-enoyl-CoA <=> (S)-Hydroxyhexanoyl-CoA. (S)-Hydroxyhexanoyl-CoA <=> trans-Hex-2-enoyl-CoA + H2O (R04749, EC 4.2.1.17). Catalysed by 3-hydroxyacyl-CoA dehydrogenase / enoyl-CoA hydratase / 3-hydroxybutyryl-CoA epimerase: fadJ.
(23) (S)-Hydroxyhexanoyl-CoA <=> 3-Oxohexanoyl-CoA. (S)-Hydroxyhexanoyl-CoA + NAD+ <=> 3-Oxohexanoyl-CoA + NADH + H+ (R04748, EC 1.1.1.35). Catalysed by 3-hydroxyacyl-CoA dehydrogenase / enoyl-CoA hydratase / 3-hydroxybutyryl-CoA epimerase: fadJ; 3-hydroxyacyl-CoA dehydrogenase: AMOR_05020.
(24) 3-Oxohexanoyl-CoA <=> Butanoyl-CoA + Acetyl-CoA. Acetyl-CoA + Butanoyl-CoA <=> CoA + 3-Oxohexanoyl-CoA (R01177, EC 2.3.1.16, 2.3.1.9). Catalysed by acetyl-CoA C-acetyltransferase: atoB (AMOR_05910); acetyl-CoA acyltransferase: AMOR_05010, fadI.
(25) Butanoyl-CoA => Crotonoyl-CoA. Butanoyl-CoA + FAD <=> FADH2 + Crotonoyl-CoA (R01175, EC 1.3.8.1, 1.3.8.7). Catalysed by butyryl-CoA dehydrogenase: mmgC, AMOR_55310; acyl-CoA dehydrogenase: AMOR_09790.
(26) Crotonoyl-CoA <=> (S)-3-Hydroxybutanoyl-CoA. (S)-3-Hydroxybutanoyl-CoA <=> Crotonoyl-CoA + H2O (R03026, EC 4.2.1.17). Catalysed by 3-hydroxyacyl-CoA dehydrogenase / enoyl-CoA hydratase / 3-hydroxybutyryl-CoA epimerase: fadJ.
(27) (S)-3-Hydroxybutanoyl-CoA <=> Acetoacetyl-CoA. (S)-3-Hydroxybutanoyl-CoA + NAD+ <=> Acetoacetyl-CoA + NADH + H+ (R01975, EC 1.1.1.35). Catalysed by 3-hydroxyacyl-CoA dehydrogenase / enoyl-CoA hydratase / 3-hydroxybutyryl-CoA epimerase: fadJ; 3-hydroxyacyl-CoA dehydrogenase: AMOR_05020.
(28) Acetoacetyl-CoA <=> Acetyl-CoA. 2 Acetyl-CoA <=> CoA + Acetoacetyl-CoA (R00238, EC 2.3.1.16, 2.3.1.9). Catalysed by acetyl-CoA C-acetyltransferase: atoB; acetyl-CoA acyltransferase: AMOR_05010, fadI.

[Further reactions]
  Hexadecanoic acid <=> Palmitoyl-CoA. ATP + Hexadecanoic acid + CoA <=> AMP + Palmitoyl-CoA + Diphosphate (R01280, EC 6.2.1.3). Catalysed by long-chain-fatty-acid---CoA ligase: AMOR_04950, AMOR_05620, AMOR_20570, AMOR_36480, AMOR_46350.
  (S)-3-Hydroxybutanoyl-CoA <=> (R)-3-Hydroxybutanoyl-CoA (R03276, EC 5.1.2.3). Catalysed by 3-hydroxyacyl-CoA dehydrogenase / enoyl-CoA hydratase / 3-hydroxybutyryl-CoA epimerase: fadJ.
  Glutaryl-CoA => Crotonoyl-CoA. Glutaryl-CoA + FAD <=> FADH2 + Crotonoyl-CoA + CO2 (R02487, EC 1.3.8.6). Catalysed by glutaryl-CoA dehydrogenase: AMOR_47620.
  Primary alcohol <=> Aldehyde. Primary alcohol + NAD+ <=> Aldehyde + NADH + H+ (R00623, EC 1.1.1.1). Catalysed by alcohol dehydrogenase: AMOR_47090; alcohol dehydrogenase, propanol-preferring: AMOR_03230, AMOR_21680; alcohol dehydrogenase: dhaT (AMOR_45740).
  Oxidized rubredoxin => Reduced rubredoxin. 2 Reduced rubredoxin + NAD+ + H+ <=> 2 Oxidized rubredoxin + NADH (R02000, EC 1.18.1.3). Catalysed by 3-phenylpropionate/trans-cinnamate dioxygenase ferredoxin reductase component: AMOR_20560.

[Modules complete in this genome]
  beta-Oxidation, acyl-CoA synthesis (M00086)
  beta-Oxidation (M00087)
